Organism: Desmodus rotundus. Proteins placed by automatic annotation (unreviewed entries).

Sub-pathway: GMP from XMP (L-Gln route)
Step 1 of 1: GMP synthase (glutamine-hydrolyzing) (EC 6.3.5.2). Genes: K9IMD2
  XMP + L-glutamine + ATP + H2O = GMP + L-glutamate + AMP + diphosphate + 2 H(+) [RHEA:11680]

Pathway: GMP biosynthesis (purine metabolism) in Desmodus rotundus.
